# Protein translocation > chloroplast > outer envelope TOC translocation system > receptor GTPase (Toc90/120/132/159)

Organism: Chenopodium quinoa
Source: MapMan bin assignment (MapMan store resource 546)

Genes assigned to this bin (6):
aur62008663-ra, aur62010075-ra, aur62011201-ra, aur62013067-ra, aur62013286-ra, aur62033106-ra

Identifier: 23.1.2.2
Parent bin: Protein translocation > chloroplast > outer envelope TOC translocation system
